MapMan bin: RNA processing > organelle machinery > pre-mRNA splicing > plastidial RNA splicing > splicing factor (HPE1)
Species: Erigeron canadensis
Database: MapMan bin assignment (PLAZA 5.0)
Identifier: 16.11.4.1.6
Parent bin: RNA processing > organelle machinery > pre-mRNA splicing > plastidial RNA splicing

Genes assigned to this bin (1):
- ECA234G0329
